Organism: Paracoccidioides lutzii. Proteins placed by automatic annotation (unreviewed entries).

Member: purine-nucleoside phosphorylase (EC 2.4.2.1). Genes: PAAG_08438 (C1HCE7)
  a purine D-ribonucleoside + phosphate = a purine nucleobase + alpha-D-ribose 1-phosphate [RHEA:19805]

Pathway: purine nucleoside salvage (purine metabolism) in Paracoccidioides lutzii.
